Organism: Tripterygium wilfordii
Source: MapMan bin assignment (PLAZA 5.0)

Genes assigned to this bin (1):
- TWI75G1460

MapMan bin: RNA biosynthesis > DNA-dependent RNA polymerase (Pol) complexes > Pol III catalytic components > subunit 1
Identifier: 15.1.3.1
Parent bin: RNA biosynthesis > DNA-dependent RNA polymerase (Pol) complexes > Pol III catalytic components
